Pathway: Glutathione metabolism - Cannabis sativa (hemp)
KEGG pathway csav00480
Organism: Cannabis sativa (hemp) (Eukaryotes > Plants > Eudicots > Hemp family)
Genes are placed on KEGG's reference pathway by orthology. The organism may not use every step.
Class: Metabolism > Metabolism of other amino acids

## Glutathione biosynthesis, glutamate => glutathione (module M00118, complete in this genome)
1. L-Glutamate => gamma-L-Glutamyl-L-cysteine. ATP + L-Glutamate + L-Cysteine <=> ADP + Orthophosphate + gamma-L-Glutamyl-L-cysteine (R00894, EC 6.3.2.2). Catalysed by glutamate---cysteine ligase: 115716234.
2. gamma-L-Glutamyl-L-cysteine => Glutathione. ATP + gamma-L-Glutamyl-L-cysteine + Glycine <=> ADP + Orthophosphate + Glutathione (R00497, EC 6.3.2.3). Catalysed by glutathione synthase: 115719440.

## Further reactions
- gamma-L-Glutamyl-L-cysteine => L-Cysteine + 5-Oxoproline. gamma-L-Glutamyl-L-cysteine <=> 5-Oxoproline + L-Cysteine (R02743, EC 4.3.2.9). Catalysed by gamma-glutamylcyclotransferase, plant: 115700246, 115720614.
- 5-Oxoproline => L-Glutamate. ATP + 5-Oxoproline + 2 H2O <=> ADP + Orthophosphate + L-Glutamate (R00251, EC 3.5.2.9). Catalysed by 5-oxoprolinase (ATP-hydrolysing): 115715102.
- NADPH + Glutathione disulfide => NADP+ + Glutathione. 2 Glutathione + NADP+ <=> Glutathione disulfide + NADPH + H+ (R00115, EC 1.8.1.7). Catalysed by glutathione reductase (NADPH): 115697296, 115723018.
- Glutathione => Glutathione disulfide. Hydrogen peroxide + 2 Glutathione <=> Glutathione disulfide + 2 H2O (R00274, EC 1.11.1.9). Catalysed by glutathione peroxidase: 115714578, 115715681, 115717406, 115724148.
- Glutathione => Cys-Gly + L-Glutamate. Glutathione + H2O <=> Cys-Gly + L-Glutamate (R00494, EC 3.4.19.13). Catalysed by gamma-glutamyltranspeptidase / glutathione hydrolase / leukotriene-C4 hydrolase: 115705000, 115715297.
- Cys-Gly => Glycine + L-Cysteine. Cys-Gly + H2O <=> L-Cysteine + Glycine (R00899, EC 3.4.11.1, 3.4.11.2). Catalysed by leucyl aminopeptidase: 115724996; aminopeptidase N: 115697873.
- Glutathione <=> Glutathione disulfide. Dehydroascorbate + 2 Glutathione <=> Glutathione disulfide + Ascorbate (R01108, EC 1.8.5.1). Catalysed by glutathione dehydrogenase/transferase: 115698725, 115702075, 115702896, 115707810.
- Glutathione + L-Amino acid => (5-L-Glutamyl)-L-amino acid + Cys-Gly. Glutathione + L-Amino acid <=> Cys-Gly + (5-L-Glutamyl)-L-amino acid (R01262, EC 2.3.2.2). Catalysed by gamma-glutamyltranspeptidase / glutathione hydrolase / leukotriene-C4 hydrolase: 115705000, 115715297.
- (5-L-Glutamyl)-L-amino acid <=> 5-Oxoproline + L-Amino acid (R03749, EC 4.3.2.9). Catalysed by gamma-glutamylcyclotransferase, plant: 115700246, 115720614.
- RX + Glutathione => R-S-Glutathione. RX + Glutathione <=> Halide + R-S-Glutathione (R03522, EC 2.5.1.18). Catalysed by glutathione S-transferase: 115695824, 115696772, 115697053, 115697265, 115697266, 115698009, 115698010, 115698068, 115698069, 115698237, 115698257, 115698714, 115698856, 115702493, 115705786, 115705787, 115705788, 115705789, 115706246, 115707754, 115707755, 115707756, 115709073, 115709319, 115709320, 115709834, 115710516, 115711162, 115714175, 115714818, 115714819, 115714913, 115717261, 115718701, 115721883, 115721884, 115721885, 115721886, 115724061, 115724506, 115724756, 133036342; glutathione dehydrogenase/transferase: 115698725, 115702075, 115702896, 115707810.
- R-S-Glutathione => R-S-Cysteinylglycine + L-Glutamate. R-S-Glutathione + H2O <=> R-S-Cysteinylglycine + L-Glutamate (R03916, EC 2.3.2.2). Catalysed by gamma-glutamyltranspeptidase / glutathione hydrolase / leukotriene-C4 hydrolase: 115705000, 115715297.
- R-S-Cysteinylglycine => S-Substituted L-cysteine + Glycine. R-S-Cysteinylglycine + H2O <=> S-Substituted L-cysteine + Glycine (R04951, EC 3.4.11.1, 3.4.11.2). Catalysed by leucyl aminopeptidase: 115724996; aminopeptidase N: 115697873.
- Glutathione => Glutathione disulfide. 2 Glutathione + ROOH <=> Glutathione disulfide + H2O + ROH (R12578, EC 1.11.1.27). Catalysed by peroxiredoxin 6: 115722168.
- Tryparedoxin => Tryparedoxin disulfide. 2'-Deoxyribonucleoside diphosphate + Tryparedoxin disulfide + H2O <=> Ribonucleoside diphosphate + Tryparedoxin (R08363, EC 1.17.4.1). Catalysed by ribonucleoside-diphosphate reductase subunit M1: 115712592; ribonucleoside-diphosphate reductase subunit M2: 115699054, 115723484.
- Trypanothione => Trypanothione disulfide. 2'-Deoxyribonucleoside diphosphate + Trypanothione disulfide + H2O <=> Ribonucleoside diphosphate + Trypanothione (R08364, EC 1.17.4.1). Catalysed by ribonucleoside-diphosphate reductase subunit M1: 115712592; ribonucleoside-diphosphate reductase subunit M2: 115699054, 115723484.
- NADP+ => NADPH. Isocitrate + NADP+ <=> 2-Oxoglutarate + CO2 + NADPH + H+ (R00267, EC 1.1.1.42). Catalysed by isocitrate dehydrogenase: 115699741, 115705560, 115722083.
- NADP+ => NADPH. 6-Phospho-D-gluconate + NADP+ <=> D-Ribulose 5-phosphate + CO2 + NADPH + H+ (R01528, EC 1.1.1.44). Catalysed by 6-phosphogluconate dehydrogenase: 115701244, 115716152.
- NADP+ => NADPH. beta-D-Glucose 6-phosphate + NADP+ <=> D-Glucono-1,5-lactone 6-phosphate + NADPH + H+ (R02736, EC 1.1.1.363, 1.1.1.49). Catalysed by glucose-6-phosphate 1-dehydrogenase: 115698909, 115699660, 115719345, 115724757.
- Ascorbate => Dehydroascorbate. Ascorbate + Hydrogen peroxide <=> Dehydroascorbate + 2 H2O (R00644, EC 1.11.1.11). Catalysed by L-ascorbate peroxidase: 115696324, 115702667, 115702668, 115704704, 115706904, 115707840, 115709468, 115711955, 115719381, 133030193, 133033256, 133039595.
- L-Ornithine => Putrescine. L-Ornithine <=> Putrescine + CO2 (R00670, EC 4.1.1.17). Catalysed by ornithine decarboxylase: 115714249, 133032495.
- Putrescine => Spermidine. S-Adenosylmethioninamine + Putrescine <=> 5'-Methylthioadenosine + Spermidine (R01920, EC 2.5.1.16). Catalysed by spermidine synthase: 115712839, 115716589.
- Cadaverine => Aminopropylcadaverine. S-Adenosylmethioninamine + Cadaverine <=> 5'-Methylthioadenosine + Aminopropylcadaverine (R08359, EC 2.5.1.16). Catalysed by spermidine synthase: 115712839, 115716589.

## Compounds on the reference map, across all species
NADPH; NADP+; Acetyl-CoA; L-Glutamate; Glycine; Glutathione; Ascorbate; L-Ornithine; L-Cysteine; Glutathione disulfide; Putrescine; L-Amino acid; Spermidine; gamma-L-Glutamyl-L-cysteine; Spermine; RX; Cys-Gly; Cadaverine; 5-Oxoproline; Trypanothione; R-S-Glutathione; Trypanothione disulfide; Bis-gamma-glutamylcystine; (5-L-Glutamyl)-L-amino acid; Dehydroascorbate; S-Substituted L-cysteine; S-Substituted N-acetyl-L-cysteine; R-S-Cysteinylglycine; Glutathionylspermidine; Glutathionylspermine; Bis(glutathionyl)spermine; Bis(glutathionyl)spermine disulfide; Aminopropylcadaverine; Glutathionylaminopropylcadaverine; Homotrypanothione; Homotrypanothione disulfide; Tryparedoxin; Tryparedoxin disulfide

## Modules complete in this genome
- Glutathione biosynthesis, glutamate => glutathione (M00118)

## Related pathways
- Arginine biosynthesis; Alanine, aspartate and glutamate metabolism; Cysteine and methionine metabolism; Taurine and hypotaurine metabolism; Cyanoamino acid metabolism
